Pathway: Base excision repair - Domibacillus sp. DTU_2020_1001157_1_SI_ALB_TIR_016
KEGG pathway dom03410
Organism: Domibacillus sp. DTU_2020_1001157_1_SI_ALB_TIR_016 (Prokaryotes > Bacteria > Bacilli > Domibacillus)
Projected from a reference pathway through KEGG orthologs, so not all of it need apply to this organism.
Class: Genetic Information Processing > Replication and repair

[Genes]
* RRU94_17605: exodeoxyribonuclease III [K01142; EC 3.1.11.2]
* RRU94_14365: deoxyribonuclease IV [K01151; EC 3.1.21.2]
* ligA (RRU94_22865): NAD-dependent DNA ligase LigA [K01972; EC 6.5.1.2]
* polA (RRU94_13370): DNA polymerase I [K02335; EC 2.7.7.7]
* mutY (RRU94_21930): A/G-specific adenine glycosylase [K03575; EC 3.2.2.31]
* RRU94_09660: uracil-DNA glycosylase [K03648; EC 3.2.2.27]
* RRU94_17615: mismatch-specific DNA-glycosylase [K03649; EC 3.2.2.28]
* RRU94_22585: DNA-3-methyladenine glycosylase [K03652; EC 3.2.2.21]
* recJ (RRU94_13950): single-stranded-DNA-specific exonuclease [K07462; EC 3.1.-.-]
* mutM (RRU94_13375): DNA-formamidopyrimidine glycosylase [K10563; EC 3.2.2.23, 4.2.99.18]
* nth (RRU94_15280): endonuclease III [K10773; EC 3.2.2.-, 4.2.99.18]
* RRU94_23550: uracil-DNA glycosylase [K21929; EC 3.2.2.27]
